Pathway: Sulfur metabolism - Nocardiopsis moroccensis ZS3416R2A
KEGG pathway nmor00920
Organism: Nocardiopsis moroccensis ZS3416R2A (Prokaryotes > Bacteria > Actinomycetota > Streptosporangiales)
Genes are placed on KEGG's reference pathway by orthology. The organism may not use every step.
Only part of this genome's gene assignments is listed here.
Class: Metabolism > Energy metabolism

Sulfur is an essential element for life and the metabolism of organic sulfur compounds plays an important role in the global sulfur cycle. Sulfur occurs in various oxidation states ranging from +6 in sulfate to -2 in sulfide (H2S). Sulfate reduction can occur in both an energy consuming assimilatory pathway and an energy producing dissimilatory pathway. The assimilatory pathway, which is found in a wide range of organisms, produces reduced sulfur compounds for the biosynthesis of S-containing amino acids and does not lead to direct excretion of sulfide. In the dissimilatory pathway, which is restricted to obligatory anaerobic bacterial and archaeal lineages, sulfate (or sulfur) is the terminal electron acceptor of the respiratory chain producing large quantities of inorganic sulfide. Both pathways start from the activation of sulfate by reaction with ATP to form adenylyl sulfate (APS). In the assimilatory pathway APS is converted to 3'-phosphoadenylyl sulfate (PAPS) and then reduced to sulfite, and sulfite is further reduced to sulfide by the assimilatory sulfite reductase. In the dissimilatory pathway APS is directly reduced to sulfite, and sulfite is further reduced to sulfide by the dissimilatory sulfite reductase. The capacity for oxidation of sulfur is quite widespread among bacteria and archaea, comprising phototrophs and chemolithoautotrophs. The SOX (sulfur-oxidation) system is a well-known sulfur oxidation pathway and is found in both photosynthetic and non-photosynthetic sulfur-oxidizing bacteria. Green sulfur bacteria and purple sulfur bacteria carry out anoxygenic photosynthesis with reduced sulfur compounds such as sulfide and elemental sulfur, as well as thiosulfate (in some species with the SOX system), as the electron donor for photoautotrophic growth. In some chemolithoautotrophic sulfur oxidizers (such as Thiobacillus denitrificans), it has been suggested that dissimilatory sulfur reduction enzymes operate in the reverse direction, forming a sulfur oxidation pathway from sulfite to APS and then to sulfate.

## Reactions
Sulfate <=> Adenylyl sulfate. ATP + Sulfate <=> Diphosphate + Adenylyl sulfate (R00529, EC 2.7.7.4). Catalysed by sulfate adenylyltransferase subunit 2: cysD (ACUKCB_17290).
